A KEGG organism pathway
Organism: Neisseria canis (Prokaryotes > Bacteria > Betaproteobacteria > Neisseria)
Genes are placed on KEGG's reference pathway by orthology. The organism may not use every step.

[Genes]
  exo_I (NCTC10296_00388): Beta-hexosaminidase [K12373; EC 3.2.1.52]
  strH (NCTC10296_01649): Beta-N-acetylhexosaminidase precursor [K12373; EC 3.2.1.52]

Name of this pathway: Other glycan degradation - Neisseria canis
KEGG pathway nci00511
Class: Metabolism > Glycan biosynthesis and metabolism
